(R)-pantothenate biosynthesis in Microdochium bolleyi

Class: Cofactor biosynthesis. Proteins placed by automatic annotation (unreviewed entries).

Sub-pathway: (R)-pantoate from 3-methyl-2-oxobutanoate
Step 1 of 2: 3-methyl-2-oxobutanoate hydroxymethyltransferase (EC 2.1.2.11). Genes: Micbo1qcDRAFT_156099 (A0A136JJE4)
  (6R)-5,10-methylene-5,6,7,8-tetrahydrofolate + 3-methyl-2-oxobutanoate + H2O = 2-dehydropantoate + (6S)-5,6,7,8-tetrahydrofolate [RHEA:11824]

Sub-pathway: (R)-pantothenate from (R)-pantoate and beta-alanine
Step 1 of 1: pantoate--beta-alanine ligase (AMP-forming) (EC 6.3.2.1). Genes: Micbo1qcDRAFT_157657 (A0A136JES6)
  (R)-pantoate + beta-alanine + ATP = (R)-pantothenate + AMP + diphosphate + H(+) [RHEA:10912]
